MapMan bin: Carbohydrate metabolism > trehalose metabolism > trehalose-6-phosphate synthase
Species: Amborella trichopoda
Database: MapMan bin assignment (PLAZA 5.0)
Identifier: 3.3.1
Parent bin: Carbohydrate metabolism > trehalose metabolism

Genes assigned to this bin (1):
- ATR0737G035
